Phospholipid metabolism in Nautilia profundicola AmH

Class: Lipid metabolism. Proteins placed by automatic annotation (unreviewed entries).

Member: acyl phosphate:glycerol-3-phosphate acyltransferase (EC 2.3.1.275). Genes: plsY (NAMH_0202, B9L7L8)
  an acyl phosphate + sn-glycerol 3-phosphate = a 1-acyl-sn-glycero-3-phosphate + phosphate [RHEA:34075]
Member: phosphate acyltransferase (EC 2.3.1.274). Genes: plsX (NAMH_0424, B9L888)
  a fatty acyl-[ACP] + phosphate = an acyl phosphate + holo-[ACP] [RHEA:42292]
